Organism: Plasmodium chabaudi chabaudi. Proteins placed by automatic annotation (unreviewed entries).

Other members. Genes: PCHAS_0711900 (A0A077TIP9), PCHAS_0111500 (A0A4V0K176)

Pathway: 5-methoxycarbonylmethyl-2-thiouridine-tRNA biosynthesis (trna modification) in Plasmodium chabaudi chabaudi.
